Organism: Equus caballus

Ligands in cell-cell communication lists:
- SCGB3A2: listed by ConnectomeDB2025; inferred from the human pair; PMID 12847263

Receptor: MARCO